GDP-L-galactose biosynthesis

Organism: Zea mays M37W
Source: MaizeGDB_E2P2_M37W E2P2 pathway table (computationally predicted pathway/genome database)
The source copy stores no step order; order and directions below are inferred from shared metabolites.

Reaction steps:
1. GDP-β-L-gulose <=> GDP-α-D-mannose (EC 5.1.3; RXN-7771)
   no enzyme is linked to this step in the database
2. GDP-α-D-mannose <=> GDP-β-L-galactose (EC 5.1.3.18; RXN-1882)
   enzyme: GDP-mannose 3,5-epimerase, encoded by Zm00032ab050200, Zm00032ab172690

Genes (2): Zm00032ab050200, Zm00032ab172690

Identifier: PWY-5115
Pathway class: GDP-sugar Biosynthesis
Linked pathways: GDP-α-D-mannose -> GDP-mannose biosynthesis; GDP-β-L-galactose -> L-ascorbate biosynthesis I (L-galactose pathway)
Evidence in the reference record: computational

Summary (from the reference record of this pathway):
General Information: GDP-L-galactose is a nucleotide-sugar that is used as biosynthetic precursor of L-galactosyl residues in polysaccharides and oligosaccharides in plants [PMID 15134748, 14991405]. The L-galactosyl residues of cell wall polysaccharides, as well as those of glycoproteins only represent relatively minor components of those compounds, which helps explain the relative scarcity of information available concerning their biosynthesis. Importantly, GDP-L-galactose is also used in L-ascorbate biosynthesis I (L-galactose pathway) in plants. Enzymatic steps: The key enzyme for the conversion of GDP-D-mannose to GDP-L-galactose is the bifunctional GDP-D-mannose 3",5"-epimerase (GME) which catalyzes the reversible, dual epimerization of GDP-D-mannose into both GDP-L-galactose and GDP-L-gulose [PMID 12954627, 16413588].
